DNA damage response > nucleotide excision repair (NER)
Sorghum bicolor, MapMan bin assignment (PLAZA 5.0)

Identifier: 14.6
Parent bin: DNA damage response
Child terms with annotated genes: DNA damage response > nucleotide excision repair (NER) > global genome nucleotide excision repair (GG-NER) (4); DNA damage response > nucleotide excision repair (NER) > transcription-coupled nucleotide excision repair (TC-NER) (7); DNA damage response > nucleotide excision repair (NER) > multi-functional TFIIh complex (13); DNA damage response > nucleotide excision repair (NER) > XPF-ERCC1 DNA repair endonuclease complex (2); DNA damage response > nucleotide excision repair (NER) > DNA repair endonuclease (XPG) (1)

DNA damage response > nucleotide excision repair (NER) > global genome nucleotide excision repair (GG-NER) (4):
LOC110432182, LOC8060824, LOC8066563, LOC8075387

DNA damage response > nucleotide excision repair (NER) > transcription-coupled nucleotide excision repair (TC-NER) (7):
- LOC8071953 (ubiquitin carboxyl-terminal hydrolase 12)
- LOC8079273 (ubiquitin carboxyl-terminal hydrolase 13)
- LOC8085055 (DNA excision repair protein CSB)
- LOC110432966 (ubiquitin carboxyl-terminal hydrolase 12-like)
- LOC8058940 (DNA excision repair protein ERCC-8)
- LOC8063275 (ubiquitin carboxyl-terminal hydrolase 12)
- LOC8069050 (UV-stimulated scaffold protein A homolog)

DNA damage response > nucleotide excision repair (NER) > multi-functional TFIIh complex (13):
- LOC8076855 (cyclin-dependent kinase D-1)
- LOC110434936 (RNA polymerase II transcription factor B subunit 4)
- LOC8060506 (cyclin-H1-1)
- LOC8072575 (uncharacterized LOC8072575)
- LOC8063093 (DNA repair helicase XPB1)
- Sobic.009G008701
- LOC8068656 (RNA polymerase II transcription factor B subunit 5)
- LOC8075957 (DNA repair helicase XPD)
- LOC8076584 (probable RNA polymerase II transcription factor B subunit 1-1)
- LOC8085882 (RNA polymerase II transcription factor B subunit 2)
- LOC8062717 (RNA polymerase II transcription factor B subunit 5)
- LOC8064457 (general transcription factor IIH subunit 2)
- LOC8062440 (RNA polymerase II transcription factor B subunit 3)

DNA damage response > nucleotide excision repair (NER) > XPF-ERCC1 DNA repair endonuclease complex (2):
LOC8059542, LOC8065686

DNA damage response > nucleotide excision repair (NER) > DNA repair endonuclease (XPG) (1):
LOC8054227
